Organism: Solibacillus isronensis B3W22. Proteins placed by automatic annotation (unreviewed entries).

Sub-pathway: D-glyceraldehyde 3-phosphate and acetaldehyde from 2-deoxy-alpha-D-ribose 1-phosphate
Step 2 of 2: deoxyribose-phosphate aldolase (EC 4.1.2.4). Genes: deoC1 (B857_01584, K1L4T7), deoC2 (B857_00037, K1L8I5)
  2-deoxy-D-ribose 5-phosphate = D-glyceraldehyde 3-phosphate + acetaldehyde [RHEA:12821]

Pathway: 2-deoxy-D-ribose 1-phosphate degradation (carbohydrate degradation) in Solibacillus isronensis B3W22.
